Peroxisomal fatty acid beta-oxidation in Huiozyma naganishii CBS 8797

Class: Lipid metabolism. Proteins placed by automatic annotation (unreviewed entries).

Member: acyl-CoA oxidase (EC 1.3.3.6). Genes: KNAG0B00630 (KNAG_0B00630, J7S4E5)
  a 2,3-saturated acyl-CoA + O2 = a (2E)-enoyl-CoA + H2O2 [RHEA:38959]
